A KEGG organism pathway
Organism: Paenibacillus macerans (Prokaryotes > Bacteria > Bacilli > Paenibacillus)
Genes are placed on KEGG's reference pathway by orthology. The organism may not use every step.
Only part of this genome's gene assignments is listed here.

## Interactions and regulation (reference wiring, genes placed by orthology)
- LMZ02_06140 [spo0F] activates spo0A by phosphorylation.
- LMZ02_11915 [nisK]/LMZ02_31000 [nisK] activates LMZ02_11910 [nisR]/LMZ02_30995 [nisR] by phosphorylation.
- LMZ02_11910 [nisR]/LMZ02_30995 [nisR] induces expression of LMZ02_11915 [nisK]/LMZ02_31000 [nisK], LMZ02_11910 [nisR]/LMZ02_30995 [nisR], LMZ02_11895 [nisF], LMZ02_11900 [nisE] and LMZ02_11905 [nisG]/LMZ02_29580 [nisG].

## Genes
- LMZ02_00920: beta-mannosidase [K01218; EC 3.2.1.78]
- trpE (LMZ02_24560): anthranilate synthase component I [K01657; EC 4.1.3.27]
- LMZ02_18670: ABC transporter ATP-binding protein [K01995]
- LMZ02_18675: ABC transporter ATP-binding protein [K01996]
- LMZ02_18660: branched-chain amino acid ABC transporter permease [K01997]
- LMZ02_18665: branched-chain amino acid ABC transporter permease [K01998]
- LMZ02_18655: branched-chain amino acid ABC transporter substrate-binding protein [K01999]
- LMZ02_05260: ABC transporter ATP-binding protein [K02031]
- LMZ02_05830: ABC transporter ATP-binding protein [K02031]
- LMZ02_12110: ABC transporter ATP-binding protein [K02031]
- LMZ02_12915: ABC transporter ATP-binding protein [K02031]
- LMZ02_15415: ABC transporter ATP-binding protein [K02031]
- LMZ02_16050: ABC transporter ATP-binding protein [K02031]
- LMZ02_23605: ABC transporter ATP-binding protein [K02031]
- LMZ02_27340: ABC transporter ATP-binding protein [K02031]
- LMZ02_29540: ABC transporter ATP-binding protein [K02031]
- LMZ02_05255: dipeptide ABC transporter ATP-binding protein [K02032]
- LMZ02_05835: ATP-binding cassette domain-containing protein [K02032]
- LMZ02_12115: dipeptide ABC transporter ATP-binding protein [K02032]
- LMZ02_12920: ATP-binding cassette domain-containing protein [K02032]
- LMZ02_15420: dipeptide ABC transporter ATP-binding protein [K02032]
- LMZ02_23600: dipeptide ABC transporter ATP-binding protein [K02032]
- LMZ02_29535: dipeptide ABC transporter ATP-binding protein [K02032]
- LMZ02_05270: ABC transporter permease [K02033]
- LMZ02_05820: ABC transporter permease [K02033]
- LMZ02_12100: ABC transporter permease [K02033]
- LMZ02_12905: ABC transporter permease [K02033]
- LMZ02_15405: ABC transporter permease [K02033]
- LMZ02_16040: ABC transporter permease [K02033]
- LMZ02_23625: ABC transporter permease [K02033]
- LMZ02_27345: ABC transporter permease [K02033]
- LMZ02_29525: ABC transporter permease [K02033]
- LMZ02_05265: ABC transporter permease [K02034]
- LMZ02_05825: ABC transporter permease [K02034]
- LMZ02_12105: ABC transporter permease [K02034]
- LMZ02_12910: ABC transporter permease [K02034]
- LMZ02_15410: ABC transporter permease [K02034]
- LMZ02_16045: ABC transporter permease subunit [K02034]
- LMZ02_23620: ABC transporter permease [K02034]
- LMZ02_27350: ABC transporter permease [K02034]
- LMZ02_29520: ABC transporter permease [K02034]
- LMZ02_05275: peptide-binding protein [K02035]
- LMZ02_05815: ABC transporter substrate-binding protein [K02035]
- LMZ02_12095: ABC transporter substrate-binding protein [K02035]
- LMZ02_12900: ABC transporter substrate-binding protein [K02035]
- LMZ02_15400: ABC transporter substrate-binding protein [K02035]
- LMZ02_16035: ABC transporter substrate-binding protein [K02035]
- LMZ02_23615: ABC transporter substrate-binding protein [K02035]
- LMZ02_27355: ABC transporter substrate-binding protein [K02035]
- LMZ02_29530: ABC transporter substrate-binding protein [K02035]
- LMZ02_07490: ABC transporter ATP-binding protein [K02052]
- LMZ02_07485: ABC transporter permease subunit [K02053]
- LMZ02_16630: ABC transporter permease [K02053]
- LMZ02_07480: ABC transporter permease subunit [K02054]
- LMZ02_16625: ABC transporter permease [K02054]
- LMZ02_07475: ABC transporter substrate-binding protein [K02055]
- LMZ02_16615: extracellular solute-binding protein [K02055]
- LMZ02_06140: two-component system, response regulator, stage 0 sporulation protein F [K02490]
- secA (LMZ02_01875): preprotein translocase subunit SecA [K03070; EC 7.4.2.8]
- secE (LMZ02_01345): preprotein translocase subunit SecE [K03073]
- secG (LMZ02_06730): preprotein translocase subunit SecG [K03075]
- secY (LMZ02_01140): preprotein translocase subunit SecY [K03076]
- ffh (LMZ02_23740): signal recognition particle subunit SRP54 [K03106; EC 3.6.5.4]
- ftsY (LMZ02_23755): fused signal recognition particle receptor [K03110]
- yajC (LMZ02_29060): preprotein translocase subunit YajC [K03210]
- LMZ02_05400: YidC/Oxa1 family membrane protein insertase [K03217]
- LMZ02_30395: two-component system, OmpR family, KDP operon response regulator KdpE [K07667]
- LMZ02_02180: two-component system, NarL family, response regulator DegU [K07692]
- spo0A (LMZ02_25135): sporulation transcription factor Spo0A [K07699]
- LMZ02_22020: DMT family transporter [K09936]
- LMZ02_22030: DMT family transporter [K09936]
- LMZ02_15370: ATP-binding cassette domain-containing protein [K10823]
- LMZ02_26335: ATP-binding cassette domain-containing protein [K10823]
- LMZ02_25510: CRP/FNR family transcriptional regulator, cyclic AMP receptor protein [K10914]
- ribD (LMZ02_24865): diaminohydroxyphosphoribosylaminopyrimidine deaminase / 5-amino-6-(5-phosphoribosylamino)uracil reductase [K11752; EC 3.5.4.26, 1.1.1.193]
- LMZ02_15390: peptide ABC transporter substrate-binding protein [K15580]
- LMZ02_26355: peptide ABC transporter substrate-binding protein [K15580]
- LMZ02_15385: ABC transporter permease [K15581]
- LMZ02_26350: ABC transporter permease [K15581]
- LMZ02_15380: ABC transporter permease [K15582]
- LMZ02_26345: ABC transporter permease [K15582]
- LMZ02_15375: ABC transporter ATP-binding protein [K15583]
- LMZ02_26340: ABC transporter ATP-binding protein [K15583]
- LMZ02_11915: HAMP domain-containing histidine kinase [K20487; EC 2.7.13.3]
- LMZ02_31000: HAMP domain-containing histidine kinase [K20487; EC 2.7.13.3]
- LMZ02_11910: two-component system, OmpR family, lantibiotic biosynthesis response regulator NisR/SpaR [K20488]
- LMZ02_30995: two-component system, OmpR family, lantibiotic biosynthesis response regulator NisR/SpaR [K20488]
- LMZ02_11895: lantibiotic protection ABC transporter ATP-binding protein [K20490]
- LMZ02_11900: lantibiotic immunity ABC transporter MutE/EpiE family permease subunit [K20491]
- LMZ02_11905: lantibiotic immunity ABC transporter MutG family permease subunit [K20492]
- LMZ02_29580: ABC transporter permease [K20492]

This pathway is Quorum sensing - Paenibacillus macerans.
KEGG pathway pmae02024
Class: Cellular Processes > Cellular community - prokaryotes

Quorum sensing (QS) is a regulatory system that allows bacteria to share information about cell density and adjust gene expression accordingly. All QS bacteria produce and release chemical signal molecules called autoinducers (AIs) that increase in concentration as a function of cell density. The most commonly studied AIs belong to one of the following three categories: acylated homoserine lactones, also referred to as AI-1, used by Gram-negative bacteria; peptide signals, used by Gram-positive bacteria; and AI-2, used by both Gram-negative and Gram-positive bacteria. QS can be divided into at least 4 steps: production of AIs by the bacterial cell; release of AIs, either actively or passively, into the surrounding environment; recognition of AIs by specific receptors; and leading to changes in gene regulation once they exceed a threshold concentration. The processes controlled by QS include virulence, competence, conjugation, antibiotic production, motility, sporulation, and biofilm formation.
